UMP biosynthesis via de novo pathway in Roseateles toxinivorans

Class: Pyrimidine metabolism. Proteins placed by automatic annotation (unreviewed entries).

Sub-pathway: (S)-dihydroorotate from bicarbonate
Step 1 of 3: carbamoyl-phosphate synthase (glutamine-hydrolyzing) (EC 6.3.5.5); glutaminase (EC 3.5.1.2). Genes: carA (DES47_101609, A0A4V6PV79)
  hydrogencarbonate + L-glutamine + 2 ATP + H2O = carbamoyl phosphate + L-glutamate + 2 ADP + phosphate + 2 H(+) [RHEA:18633]
  L-glutamine + H2O = L-glutamate + NH4(+) [RHEA:15889]
Step 1 of 3: carbamoyl-phosphate synthase (glutamine-hydrolyzing) (EC 6.3.5.5); carbamoyl-phosphate synthase (ammonia) (EC 6.3.4.16). Genes: carB (DES47_101610, A0A4R6QUB6)
  hydrogencarbonate + L-glutamine + 2 ATP + H2O = carbamoyl phosphate + L-glutamate + 2 ADP + phosphate + 2 H(+) [RHEA:18633]
  hydrogencarbonate + NH4(+) + 2 ATP = carbamoyl phosphate + 2 ADP + phosphate + 2 H(+) [RHEA:18029]
Step 2 of 3: aspartate carbamoyltransferase (EC 2.1.3.2). Genes: pyrB (DES47_103309, A0A4R6QNZ9), DES47_102246 (A0A4R6QRU5)
  carbamoyl phosphate + L-aspartate = N-carbamoyl-L-aspartate + phosphate + H(+) [RHEA:20013]
Step 3 of 3: dihydroorotase (EC 3.5.2.3). Genes: pyrC (DES47_105506, A0A4R6QLK7)
  (S)-dihydroorotate + H2O = N-carbamoyl-L-aspartate + H(+) [RHEA:24296]

Sub-pathway: orotate from (S)-dihydroorotate (quinone route)
Step 1 of 1: dihydroorotate dehydrogenase (quinone) (EC 1.3.5.2). Genes: pyrD (DES47_101534, A0A4R6QUS4)
  (S)-dihydroorotate + a quinone = orotate + a quinol [RHEA:30187]

Sub-pathway: UMP from orotate
Step 1 of 2: orotate phosphoribosyltransferase (EC 2.4.2.10). Genes: pyrE (DES47_102796, A0A4R6QQ74)
  orotidine 5'-phosphate + diphosphate = orotate + 5-phospho-alpha-D-ribose 1-diphosphate [RHEA:10380]
Step 2 of 2: orotidine-5'-phosphate decarboxylase (EC 4.1.1.23). Genes: pyrF (DES47_102947, A0A4R6QQK9)
  orotidine 5'-phosphate + H(+) = UMP + CO2 [RHEA:11596]
